Lipid metabolism > glycerolipid biosynthesis > diacylglycerol
Olea europaea, MapMan bin assignment (PLAZA 5.0)

Identifier: 5.2.2
Parent bin: Lipid metabolism > glycerolipid biosynthesis
Child terms with annotated genes: Lipid metabolism > glycerolipid biosynthesis > diacylglycerol > phosphatidate phosphatase (LPP-alpha) (8); Lipid metabolism > glycerolipid biosynthesis > diacylglycerol > phosphatidate phosphatase (LPP-beta) (3); Lipid metabolism > glycerolipid biosynthesis > diacylglycerol > phosphatidate phosphatase (LPP-gamma) (2); Lipid metabolism > glycerolipid biosynthesis > diacylglycerol > phosphatidate phosphatase (LPP-epsilon) (2)

Lipid metabolism > glycerolipid biosynthesis > diacylglycerol > phosphatidate phosphatase (LPP-alpha) (8):
- Oeu007190.2
- Oeu000992.1
- Oeu057763.2
- Oeu036846.1
- Oeu007191.1
- Oeu053809.1
- Oeu050387.1
- Oeu048375.1

Lipid metabolism > glycerolipid biosynthesis > diacylglycerol > phosphatidate phosphatase (LPP-beta) (3):
- Oeu007691.1
- Oeu026497.1
- Oeu042243.1

Lipid metabolism > glycerolipid biosynthesis > diacylglycerol > phosphatidate phosphatase (LPP-gamma) (2):
Oeu029419.1, Oeu060090.1

Lipid metabolism > glycerolipid biosynthesis > diacylglycerol > phosphatidate phosphatase (LPP-epsilon) (2):
- Oeu027431.1
- Oeu027432.1
